MapMan bin: External stimuli response > toxic compounds > arsenic
Species: Sequoiadendron giganteum
Database: MapMan bin assignment (PLAZA 5.0)
Identifier: 26.7.2
Parent bin: External stimuli response > toxic compounds
Child terms with annotated genes: External stimuli response > toxic compounds > arsenic > arsenate reductase (ACR2) (1); External stimuli response > toxic compounds > arsenic > arsenate reductase (HAC) (1); External stimuli response > toxic compounds > arsenic > glutathione-mediated detoxification (4); External stimuli response > toxic compounds > arsenic > vacuolar sequestration (1)

External stimuli response > toxic compounds > arsenic > arsenate reductase (ACR2) (1):
SEGI_23238

External stimuli response > toxic compounds > arsenic > arsenate reductase (HAC) (1):
SEGI_27556

External stimuli response > toxic compounds > arsenic > glutathione-mediated detoxification (4):
SEGI_17210, SEGI_29854, SEGI_30193, SEGI_31569

External stimuli response > toxic compounds > arsenic > vacuolar sequestration (1):
SEGI_27401
